Oxidative Phosphorylation in Thalassospira xiamenensis M 5 DSM 17429
Subsystem of EMBL GEMs Thalassospira xiamenensis M 5 DSM 17429, a genome-scale metabolic model of Thalassospira xiamenensis M 5 DSM 17429. It holds 19 reactions and 24 genes.
The model file names no subsystems; reactions are grouped by the subsystem or pathway that their identifiers have in BiGG, VMH, KEGG or MetaCyc, so a group may be only a fragment of its pathway.

1. Calcium transport via ABC system (CA2abc), EC 3.6.3.8
   ATP [cytosol] + H2O [cytosol] + Calcium [extracellular space] → ADP [cytosol] + Calcium [cytosol] + H+ [cytosol] + Phosphate [cytosol]
   Genes: WP_007088910.1

2. Cytochrome oxidase bd (ubiquinol-8: 2 protons) (periplasm) (CYTBDpp)
   2 H+ [cytosol] + 0.5 O2 [cytosol] + Ubiquinol-8 [cytosol] → H2O [cytosol] + Ubiquinone-8 [cytosol] + 2 H+ [periplasm]
   Genes: WP_007091406.1 and WP_007091407.1

3. Cytochrome oxidase bo3 (ubiquinol-8: 2.5 protons) (CYTBO3)
   2.5 H+ [cytosol] + 0.5 O2 [cytosol] + Ubiquinol-8 [cytosol] → H2O [cytosol] + Ubiquinone-8 [cytosol] + 2.5 H+ [extracellular space]
   Genes: WP_007090740.1 and WP_007090741.1 and WP_007090742.1 and WP_007090743.1

4. Cytochrome oxidase bo3 (ubiquinol-8: 4 protons) (periplasm) (CYTBO3_4pp)
   4 H+ [cytosol] + 0.5 O2 [cytosol] + Ubiquinol-8 [cytosol] → H2O [cytosol] + Ubiquinone-8 [cytosol] + 4 H+ [periplasm]
   Genes: WP_007090740.1 and WP_007090741.1 and WP_007090742.1 and WP_007090743.1

5. Glycerol-3-phosphate dehydrogenase (ubiquinone-8) (G3PD5)
   Glycerol 3-phosphate + Ubiquinone-8 → Dihydroxyacetone phosphate + Ubiquinol-8  (cytosol)
   Genes: WP_007091202.1 or WP_007091523.1

6. Glucose dehydrogenase (ubiquinone-8 as acceptor) (GLCDe)
   Ubiquinone-8 [cytosol] + D-Glucose [extracellular space] + H2O [extracellular space] → Ubiquinol-8 [cytosol] + D-Gluconate [extracellular space] + H+ [extracellular space]
   Genes: WP_007090378.1

7. Glucose dehydrogenase (ubiquinone-8 as acceptor) (periplasm) (GLCDpp)
   Ubiquinone-8 [cytosol] + D-Glucose [periplasm] + H2O [periplasm] → Ubiquinol-8 [cytosol] + D-Gluconate [periplasm] + H+ [periplasm]
   Genes: WP_007090378.1

8. L-Lactate dehydrogenase (ubiquinone) (L_LACD2), EC 1.1.2.3
   L-Lactate + Ubiquinone-8 → Pyruvate + Ubiquinol-8  (cytosol)
   Genes: WP_007091633.1

9. L-Lactate dehydrogenase (menaquinone) (L_LACD3), EC 1.1.2.3
   L-Lactate + Menaquinone 8 → Menaquinol 8 + Pyruvate  (cytosol)
   Genes: WP_007091633.1

10. NADH dehydrogenase (menaquinone-8 & 0 protons) (NADH10)
   H+ + Menaquinone 8 + NADH → Menaquinol 8 + NAD+  (cytosol)
   Genes: WP_007090544.1

11. NADH dehydrogenase (ubiquinone-8 ) (NADH5)
   H+ + NADH + Ubiquinone-8 → NAD+ + Ubiquinol-8  (cytosol)
   Genes: WP_007090941.1

12. NADPH Quinone Reductase (Ubiquinone-8) (NADPHQR2)
   H+ + NADPH + Ubiquinone-8 → NADP+ + Ubiquinol-8  (cytosol)
   Genes: WP_007088514.1

13. NADPH Quinone Reductase (Menaquinone-8) (NADPHQR3)
   H+ + Menaquinone 8 + NADPH → Menaquinol 8 + NADP+  (cytosol)
   Genes: WP_007090544.1

14. NAD transhydrogenase (NADTRHD), EC 1.6.1.3
   NAD+ + NADPH → NADH + NADP+  (cytosol)
   Genes: WP_007091102.1 and WP_007091104.1

15. Nitrite Reductase (NADH) (NTRIR2x), EC 1.7.1.4
   5 H+ + 3 NADH + Nitrite → 2 H2O + 3 NAD+ + Ammonium  (cytosol)
   Genes: WP_007091379.1 and WP_007091380.1

16. QRr
   H+ + NADPH + Ubiquinone → NADP+ + Ubiquinol  (cytosol)
   Genes: WP_007092396.1

17. NAD(P) transhydrogenase (THD2), EC 1.6.1.1
   NADH [cytosol] + NADP+ [cytosol] + 2 H+ [extracellular space] → 2 H+ [cytosol] + NAD+ [cytosol] + NADPH [cytosol]
   Genes: WP_007091102.1 and WP_007091104.1

18. NAD(P) transhydrogenase (periplasm) (THD2pp), EC 1.6.1.1
   NADH [cytosol] + NADP+ [cytosol] + 2 H+ [periplasm] → 2 H+ [cytosol] + NAD+ [cytosol] + NADPH [cytosol]
   Genes: WP_007091102.1 and WP_007091104.1

19. Thioredoxin reductase (NADPH) (TRDR), EC 1.8.1.9
   H+ + NADPH + Oxidized thioredoxin → NADP+ + Reduced thioredoxin  (cytosol)
   Genes: WP_007088712.1 or WP_007088731.1 or WP_007089854.1 or WP_007090524.1 or (WP_007088718.1 and WP_007089854.1) or (WP_007088731.1 and WP_007089854.1)